Organism: Mus musculus (translated from human by orthology)

Regulation collected from pathway and interaction resources:
Cdk9 (Cyclin-dependent kinase 9) activates [this gene product] [DIP, HINT, HPRD, PhosphoPoint, PhosphoSite, REACH, SIGNOR, dbPTM, iPTMnet; PMID 16327805, 10958691, 15201869, 23064645, 11145967, 11575923, 10757782, 16427012, 19941815, 25849141, 26399478]
Cdk7 (Cyclin-dependent kinase 7) acts on [this gene product] [DIP, HINT, PhosphoSite; PMID 16327805, 10958691]
Prmt1 (Protein arginine N-methyltransferase 1) acts on [this gene product] [HPRD, HPRD-phos, SPIKE, dbPTM; PMID 12718890, 16713569]
Prmt5 acts on [this gene product] [HPRD, HPRD-phos, SPIKE, dbPTM; PMID 12718890, 15670829]
Cdk1 (Cyclin-dependent kinase 1) acts on [this gene product] [HPRD, PhosphoSite, iPTMnet, phosphoELM; PMID 34534457]
Signalling regulators without a cited paper, each acts on [this gene product]: Cdk2 [HPRD, PhosphoSite, iPTMnet, phosphoELM]; Mapk1 [iPTMnet]
Signalling regulators without a cited paper, each activates [this gene product]: Mapk9 [PhosphoNetworks, Wang]
Ar (Androgen receptor) regulates transcription of [this gene product] [HTRIdb; PMID 20610535]
Phosphorylation at Ser664 by Cdk9 [PhosphoSite]; Mapk1 [PhosphoSite]; Cdk1 [HPRD, PhosphoSite, phosphoELM]; Cdk2 [HPRD, PhosphoSite, phosphoELM]
Phosphorylation at Ser666 by Cdk9 [PhosphoSite]; Cdk1 [PhosphoSite]; Cdk2 [PhosphoSite]
Phosphorylation at Thr762 by Cdk9 [SIGNOR; PMID 16427012]
Phosphorylation at Ser767 by Cdk9 [PhosphoSite]; Cdk7 [PhosphoSite]
Phosphorylation at Thr769 by Cdk9 [PhosphoSite, SIGNOR, dbPTM; PMID 16427012, 10757782]; Cdk7 [PhosphoSite]; Cdk2 [PhosphoSite]
Phosphorylation at Ser776 by Cdk9 [PhosphoSite]; Cdk7 [PhosphoSite]
Phosphorylation at Thr778 by Cdk9 [SIGNOR; PMID 16427012]
Phosphorylation at Thr785 by Cdk9 [HPRD, PhosphoSite, SIGNOR, dbPTM; PMID 16427012, 10757782]; Cdk7 [PhosphoSite]; Cdk2 [HPRD, PhosphoSite]
Phosphorylation at Thr793 by Cdk9 [PhosphoSite, SIGNOR; PMID 16427012]
Phosphorylation at Thr800 by Cdk9 [PhosphoSite, SIGNOR; PMID 16427012]
Phosphorylation at Thr808 by Cdk9 [SIGNOR; PMID 16427012]
Binding partners, no direction known: BC005624 [HPRD, SPIKE; PMID 16169070, 17145710]; Dbn1 [HPRD, SPIKE; PMID 16169070, 17145710]; Dcaf6 [HPRD, SPIKE; PMID 16169070, 17145710]; Gtf3c1 [HPRD, SPIKE; PMID 16169070, 17145710]; H2ac1 [HPRD, SPIKE; PMID 16169070, 17145710]; H2ac12 [HPRD, SPIKE; PMID 16169070, 17145710]; H2ac20 [HPRD, SPIKE; PMID 16169070, 17145710]; H2ac21 [HPRD, SPIKE; PMID 16169070, 17145710]; H2ac25 [HPRD, SPIKE; PMID 16169070, 17145710]; H2ac4 [HPRD, SPIKE; PMID 16169070, 17145710]; H2aj [HPRD, SPIKE; PMID 16169070, 17145710]; H2ax [HPRD, SPIKE; PMID 16169070, 17145710]; Hist1h2af [HPRD, SPIKE; PMID 16169070, 17145710]; Hist2h2aa1; Hist2h2aa2 [HPRD, SPIKE; PMID 16169070, 17145710]; Ik [HPRD, SPIKE; PMID 16169070, 17145710]; Phyhip [HPRD, SPIKE; PMID 16169070, 17145710]; Pin1 [HINT, HPRD, HuRI, IntAct, Lit-BM-17, SPIKE; PMID 11575923, 21988832, 32296183, 16713569]; Pin1rt1 [HINT, HPRD, HuRI, IntAct, Lit-BM-17, SPIKE; PMID 11575923, 21988832, 32296183, 16713569]; Ppia [HPRD, Lit-BM-17, SPIKE; PMID 16169070, 17145710]; Rtf1 [HINT, LMPID; PMID 24101474, 32541898, 35709268]; Sap30bp [HPRD, SPIKE; PMID 16169070]; Supt4h1a [BioGRID, DIP, HINT, HPRD, IntAct, Lit-BM-17, SPIKE; PMID 19860741, 17404243, 26789250, 10075709, 12653964, 25502805, 26496610, 28892040, 30135578, 30135580, 30217970, 32541898, 34265249, 35271311, 35709268, 36869814, 37369200, 38401543, 10454543, 25416956, 27107012, 31515488, 12718890]; [this gene product] [HINT, HPRD; PMID 28892040, 10199401, 11112772, 11940650]; Zfyve9 [HPRD, SPIKE; PMID 15231748]

Target: Supt5h
Identifier: O55201
Protein name: Transcription elongation factor SPT5